# One carbon pool by folate - Dickeya ananatis
KEGG pathway dad00670
Organism: Dickeya ananatis (Prokaryotes > Bacteria > Enterobacteria > Dickeya)
The steps and any description are KEGG's general ones. This genome's genes are matched to them by orthology.
Only part of this genome's gene assignments is listed here.
Class: Metabolism > Metabolism of cofactors and vitamins

C1-unit interconversion, prokaryotes (module M00140, partly present)
Step 1: Tetrahydrofolate <=> 5,10-Methylenetetrahydrofolate. 5,10-Methylenetetrahydrofolate + Glycine + H2O <=> Tetrahydrofolate + L-Serine (R00945, EC 2.1.2.1). Catalysed by glycine hydroxymethyltransferase: glyA (V6C41_02035).
Step 2: 5,10-Methylenetetrahydrofolate <=> 5,10-Methenyltetrahydrofolate. 5,10-Methylenetetrahydrofolate + NADP+ <=> 5,10-Methenyltetrahydrofolate + NADPH (R01220, EC 1.5.1.5). Catalysed by methylenetetrahydrofolate dehydrogenase (NADP+) / methenyltetrahydrofolate cyclohydrolase: folD (V6C41_01405).
Step 3: 5,10-Methenyltetrahydrofolate <=> 10-Formyltetrahydrofolate. 5,10-Methenyltetrahydrofolate + H2O <=> 10-Formyltetrahydrofolate + H+ (R01655, EC 3.5.4.9). Catalysed by methylenetetrahydrofolate dehydrogenase (NADP+) / methenyltetrahydrofolate cyclohydrolase: folD.
Step 4: 10-Formyltetrahydrofolate <=> Tetrahydrofolate. Reaction R00943.

Methionine degradation (module M00035, partly present)
Step 1: L-Methionine => S-Adenosyl-L-methionine. Orthophosphate + Diphosphate + S-Adenosyl-L-methionine <=> ATP + L-Methionine + H2O (R00177, EC 2.5.1.6). Catalysed by S-adenosylmethionine synthetase: metK (V6C41_05120).
Step 2: S-Adenosyl-L-methionine => S-Adenosyl-L-homocysteine. Reaction R04858.
Step 3: S-Adenosyl-L-homocysteine => L-Homocysteine. Reaction R00192.
Step 4: L-Serine + L-Homocysteine => L-Cystathionine. L-Serine + L-Homocysteine <=> L-Cystathionine + H2O (R01290, EC 4.2.1.22). Catalysed by cystathionine beta-synthase: V6C41_19585.

Further reactions
Tetrahydrofolate <=> 5,10-Methylenetetrahydrofolate. [Protein]-S8-aminomethyldihydrolipoyllysine + Tetrahydrofolate <=> Dihydrolipoylprotein + 5,10-Methylenetetrahydrofolate + Ammonia (R04125, EC 2.1.2.10). Catalysed by glycine cleavage system T protein (aminomethyltransferase): gcvT (V6C41_11450).
5,10-Methylenetetrahydrofolate <=> Dihydrofolate. dUMP + 5,10-Methylenetetrahydrofolate <=> Dihydrofolate + dTMP (R02101, EC 2.1.1.45). Catalysed by thymidylate synthase: thyA (V6C41_12680).
Dihydrofolate <=> Tetrahydrofolate. Tetrahydrofolate + NAD+ <=> Dihydrofolate + NADH + H+ (R00936, EC 1.5.1.3). Catalysed by dihydrofolate reductase: folA (V6C41_04865).
Dihydrofolate <=> Tetrahydrofolate. Tetrahydrofolate + NADP+ <=> Dihydrofolate + NADPH + H+ (R00939, EC 1.5.1.3). Catalysed by dihydrofolate reductase: folA.
5,10-Methylenetetrahydrofolate => 5-Methyltetrahydrofolate. 5-Methyltetrahydrofolate + NAD+ <=> 5,10-Methylenetetrahydrofolate + NADH + H+ (R07168, EC 1.5.1.54). Catalysed by methylenetetrahydrofolate reductase (NADH): metF (V6C41_06855).
5,10-Methenyltetrahydrofolate => Folinic acid. Folinic acid <=> 5,10-Methenyltetrahydrofolate + H2O (R02300, EC 2.1.2.10). Catalysed by glycine cleavage system T protein (aminomethyltransferase): gcvT.
Folinic acid => 5,10-Methenyltetrahydrofolate. ATP + Folinic acid + H+ <=> ADP + Orthophosphate + 5,10-Methenyltetrahydrofolate (R02301, EC 6.3.3.2). Catalysed by 5-formyltetrahydrofolate cyclo-ligase: V6C41_10705.
5,10-Methenyltetrahydrofolate => Tetrahydrofolate. 5'-Phosphoribosylglycinamide + 5,10-Methenyltetrahydrofolate + H2O <=> 5'-Phosphoribosyl-N-formylglycinamide + Tetrahydrofolate (R04326, EC 2.1.2.2). Catalysed by phosphoribosylglycinamide formyltransferase 1: purN (V6C41_13785).
10-Formyltetrahydrofolate => Tetrahydrofolate. 10-Formyltetrahydrofolate + H2O <=> Formate + Tetrahydrofolate (R00944, EC 3.5.1.10). Catalysed by formyltetrahydrofolate deformylase: purU (V6C41_18155).
10-Formyltetrahydrofolate <=> Tetrahydrofolate. 10-Formyltetrahydrofolate + 5'-Phosphoribosylglycinamide <=> Tetrahydrofolate + 5'-Phosphoribosyl-N-formylglycinamide (R04325, EC 2.1.2.2). Catalysed by phosphoribosylglycinamide formyltransferase 1: purN.
10-Formyltetrahydrofolate <=> Tetrahydrofolate. 10-Formyltetrahydrofolate + 1-(5'-Phosphoribosyl)-5-amino-4-imidazolecarboxamide <=> Tetrahydrofolate + 1-(5'-Phosphoribosyl)-5-formamido-4-imidazolecarboxamide (R04560, EC 2.1.2.3). Catalysed by phosphoribosylaminoimidazolecarboxamide formyltransferase / IMP cyclohydrolase: purH (V6C41_09550).
Folate => Tetrahydrofolate. Tetrahydrofolate + 2 NAD+ <=> Folate + 2 NADH + 2 H+ (R00937, EC 1.5.1.3). Catalysed by dihydrofolate reductase: folA.
Folate => Tetrahydrofolate. Tetrahydrofolate + 2 NADP+ <=> Folate + 2 NADPH + 2 H+ (R00940, EC 1.5.1.3). Catalysed by dihydrofolate reductase: folA.
Folate <=> Dihydrofolate. Dihydrofolate + NAD+ <=> Folate + NADH + H+ (R02235, EC 1.5.1.3). Catalysed by dihydrofolate reductase: folA.
Folate <=> Dihydrofolate. Dihydrofolate + NADP+ <=> Folate + NADPH + H+ (R02236, EC 1.5.1.3). Catalysed by dihydrofolate reductase: folA.

Other genes on the map
gcvP (V6C41_11460): (GenBank) aminomethyl-transferring glycine dehydrogenase [K00281; EC 1.4.4.2]
lpdA (V6C41_04505): (GenBank) dihydrolipoyl dehydrogenase [K00382; EC 1.8.1.4]
gcvH (V6C41_11455): glycine cleavage system H protein [K02437]

Modules complete in this genome
Tetrahydrofolate biosynthesis, GTP => THF (M00126)
Glycine cleavage system (M00621)
